Ectoine biosynthesis in Actinopolyspora biskrensis

Class: Amine and polyamine biosynthesis. Proteins placed by automatic annotation (unreviewed entries).

Sub-pathway: L-ectoine from L-aspartate 4-semialdehyde
Step 1 of 3: diaminobutyrate--2-oxoglutarate transaminase (EC 2.6.1.76). Genes: FHR84_002394 (A0A852YYH0), FHR84_003588 (A0A852Z398)
  L-2,4-diaminobutanoate + 2-oxoglutarate = L-aspartate 4-semialdehyde + L-glutamate [RHEA:11160]
Step 2 of 3: diaminobutyrate acetyltransferase (EC 2.3.1.178). Genes: ectA (FHR84_002393, A0A852YZU6), ectA (FHR84_003590, A0A852Z081)
  L-2,4-diaminobutanoate + acetyl-CoA = (2S)-4-acetamido-2-aminobutanoate + CoA + H(+) [RHEA:16901]
Step 3 of 3: ectoine synthase (EC 4.2.1.108). Genes: ectC (FHR84_002395, A0A852YWQ1)
  (2S)-4-acetamido-2-aminobutanoate = L-ectoine + H2O [RHEA:17281]
